Oxidative Phosphorylation in Ammonifex degensii KC4
Subsystem of EMBL GEMs Ammonifex degensii KC4, a genome-scale metabolic model of Ammonifex degensii KC4. It holds 5 reactions and 2 genes.
The model file names no subsystems; reactions are grouped by the subsystem or pathway that their identifiers have in BiGG, VMH, KEGG or MetaCyc, so a group may be only a fragment of its pathway.

1. Nitrite Reductase (NADH), EC 1.7.1.4
   5 H+ + 3 NADH + Nitrite → 2 H2O + 3 NAD+ + Ammonium  (cytosol)
   Genes: WP_015739127.1

2. Thioredoxin reductase (NADPH), EC 1.8.1.9
   H+ + NADPH + Oxidized thioredoxin → NADP+ + Reduced thioredoxin  (cytosol)
   Genes: WP_015739876.1

3. Hydrogenase (Demethylmenaquinone-8: 2 protons), EC 1.18.99.1
   2-Demethylmenaquinone 8 [cytosol] + 2 H+ [cytosol] + H2 [cytosol] → 2-Demethylmenaquinol 8 [cytosol] + 2 H+ [extracellular space]

4. Tetrathionate Dehydrogenase Demethylmenaquinol 8 periplasm
   2-Demethylmenaquinol 8 [cytosol] + Tetrathionate [periplasm] → 2-Demethylmenaquinone 8 [cytosol] + 2 H+ [periplasm] + 2 Thiosulfate [periplasm]

5. Thiosulfate Dehydrogenase Demethylmenaquinol 8  periplasm
   2-Demethylmenaquinol 8 [cytosol] + 2 H+ [periplasm] + Thiosulfate [periplasm] → 2-Demethylmenaquinone 8 [cytosol] + 2 H+ [cytosol] + Hydrogen sulfide [periplasm] + Sulfite [periplasm]